# Glutathione metabolism - Beutenbergia cavernae
KEGG pathway bcv00480
Organism: Beutenbergia cavernae (Prokaryotes > Bacteria > Actinomycetota > Beutenbergia)
Projected from a reference pathway through KEGG orthologs, so not all of it need apply to this organism.
Class: Metabolism > Metabolism of other amino acids

Reactions
- L-Glutamate => gamma-L-Glutamyl-L-cysteine. ATP + L-Glutamate + L-Cysteine <=> ADP + Orthophosphate + gamma-L-Glutamyl-L-cysteine (R00894, EC 6.3.2.2). Catalysed by glutamate---cysteine ligase / carboxylate-amine ligase: Bcav_3061, Bcav_0270.
- 5-Oxoproline => L-Glutamate. ATP + 5-Oxoproline + 2 H2O <=> ADP + Orthophosphate + L-Glutamate (R00251, EC 3.5.2.9). Catalysed by 5-oxoprolinase (ATP-hydrolysing) subunit A: Bcav_1377.
- Glutathione => Cys-Gly + L-Glutamate. Glutathione + H2O <=> Cys-Gly + L-Glutamate (R00494, EC 3.4.19.13). Catalysed by gamma-glutamyltranspeptidase / glutathione hydrolase: Bcav_0464.
- Cys-Gly => Glycine + L-Cysteine. Cys-Gly + H2O <=> L-Cysteine + Glycine (R00899, EC 3.4.11.1, 3.4.11.2). Catalysed by leucyl aminopeptidase: Bcav_2612, Bcav_1874, Bcav_2924; aminopeptidase N: Bcav_2630.
- Glutathione + L-Amino acid => (5-L-Glutamyl)-L-amino acid + Cys-Gly. Glutathione + L-Amino acid <=> Cys-Gly + (5-L-Glutamyl)-L-amino acid (R01262, EC 2.3.2.2). Catalysed by gamma-glutamyltranspeptidase / glutathione hydrolase: Bcav_0464.
- R-S-Glutathione => R-S-Cysteinylglycine + L-Glutamate. R-S-Glutathione + H2O <=> R-S-Cysteinylglycine + L-Glutamate (R03916, EC 2.3.2.2). Catalysed by gamma-glutamyltranspeptidase / glutathione hydrolase: Bcav_0464.
- R-S-Cysteinylglycine => S-Substituted L-cysteine + Glycine. R-S-Cysteinylglycine + H2O <=> S-Substituted L-cysteine + Glycine (R04951, EC 3.4.11.1, 3.4.11.2). Catalysed by leucyl aminopeptidase: Bcav_2612, Bcav_1874, Bcav_2924; aminopeptidase N: Bcav_2630.
- NADP+ => NADPH. Isocitrate + NADP+ <=> 2-Oxoglutarate + CO2 + NADPH + H+ (R00267, EC 1.1.1.42). Catalysed by isocitrate dehydrogenase: Bcav_3007.
- NADP+ => NADPH. 6-Phospho-D-gluconate + NADP+ <=> D-Ribulose 5-phosphate + CO2 + NADPH + H+ (R01528, EC 1.1.1.44). Catalysed by 6-phosphogluconate dehydrogenase: Bcav_3598, Bcav_0003.
- NADP+ => NADPH. beta-D-Glucose 6-phosphate + NADP+ <=> D-Glucono-1,5-lactone 6-phosphate + NADPH + H+ (R02736, EC 1.1.1.363, 1.1.1.49). Catalysed by glucose-6-phosphate 1-dehydrogenase: Bcav_2163.

Compounds on the reference map, across all species
NADPH; NADP+; Acetyl-CoA; L-Glutamate; Glycine; Glutathione; Ascorbate; L-Ornithine; L-Cysteine; Glutathione disulfide; Putrescine; L-Amino acid; Spermidine; gamma-L-Glutamyl-L-cysteine; Spermine; RX; Cys-Gly; Cadaverine; 5-Oxoproline; Trypanothione; R-S-Glutathione; Trypanothione disulfide; Bis-gamma-glutamylcystine; (5-L-Glutamyl)-L-amino acid; Dehydroascorbate; S-Substituted L-cysteine; S-Substituted N-acetyl-L-cysteine; R-S-Cysteinylglycine; Glutathionylspermidine; Glutathionylspermine; Bis(glutathionyl)spermine; Bis(glutathionyl)spermine disulfide; Aminopropylcadaverine; Glutathionylaminopropylcadaverine; Homotrypanothione; Homotrypanothione disulfide; Tryparedoxin; Tryparedoxin disulfide

Related pathways
- Arginine biosynthesis; Alanine, aspartate and glutamate metabolism; Cysteine and methionine metabolism; Taurine and hypotaurine metabolism; Cyanoamino acid metabolism
